# Phytohormone action > abscisic acid > perception and signalling > receptor activities > cytoplasm-localized receptor complex > receptor component PYL/RCAR

Organism: Utricularia gibba
Source: MapMan bin assignment (PLAZA 5.0)

Genes assigned to this bin (9):
unitig_2.g29670, unitig_22.g5497, unitig_578.g15907, unitig_578.g16572, unitig_747.g21406, unitig_748.g7523, unitig_749.g14166, unitig_8.g3402, unitig_88.g27639

Identifier: 11.1.2.1.1.1
Parent bin: Phytohormone action > abscisic acid > perception and signalling > receptor activities > cytoplasm-localized receptor complex
